# Cell wall organisation > hemicellulose > heteromannan > modification and degradation

Organism: Triticum turgidum
Source: MapMan bin assignment (PLAZA 5.0)

Cell wall organisation > hemicellulose > heteromannan > modification and degradation > mannan O-acetyltransferase (MOAT) (4):
TRITD1Av1G072230, TRITD1Bv1G070710, TRITD7Av1G188660, TRITD7Bv1G155710

Cell wall organisation > hemicellulose > heteromannan > modification and degradation > endo-beta-1,4-mannanase (15):
TRITD6Bv1G194380, TRITD6Av1G199460, TRITD3Bv1G162600, TRITD3Av1G181860, TRITD6Bv1G194390, TRITD5Av1G111170, TRITD3Bv1G140310, TRITD3Av1G161840, TRITD6Av1G199490, TRITD5Bv1G235510, TRITD6Av1G199400, TRITD6Bv1G194400, TRITD7Av1G080380, TRITD5Bv1G092260, TRITD6Bv1G194260

Identifier: 21.2.3.2
Parent bin: Cell wall organisation > hemicellulose > heteromannan
Child terms with annotated genes: Cell wall organisation > hemicellulose > heteromannan > modification and degradation > mannan O-acetyltransferase (MOAT) (4); Cell wall organisation > hemicellulose > heteromannan > modification and degradation > endo-beta-1,4-mannanase (15)
